Pathway: Ribosome - Campylobacter hyointestinalis
KEGG pathway chyo03010
Organism: Campylobacter hyointestinalis (Prokaryotes > Bacteria > Campylobacterota > Campylobacter)
Genes are placed on KEGG's reference pathway by orthology. The organism may not use every step.
Class: Genetic Information Processing > Translation

Genes
* rpsA (CHH_1259): 30S ribosomal protein S1 [K02945]
* rpsB (CHH_0319): 30S ribosomal protein S2 [K02967]
* rpsC (CHH_0087): 30S ribosomal protein S3 [K02982]
* rpsD (CHH_0106): 30S ribosomal protein S4 [K02986]
* rpsE (CHH_0098): 30S ribosomal protein S5 [K02988]
* rpsF (CHH_0629): 30S ribosomal protein S6 [K02990]
* rpsG (CHH_1320): 30S ribosomal protein S7 [K02992]
* rpsH (CHH_0095): 30S ribosomal protein S8 [K02994]
* rpsI (CHH_1422): 30S ribosomal protein S9 [K02996]
* rpsJ (CHH_0080): 30S ribosomal protein S10 [K02946]
* rpsK (CHH_0105): 30S ribosomal protein S11 [K02948]
* rpsL (CHH_1321): 30S ribosomal protein S12 [K02950]
* rpsM (CHH_0104): 30S ribosomal protein S13 [K02952]
* rpsN (CHH_0094): 30S ribosomal protein S14 [K02954]
* rpsO (CHH_0655): 30S ribosomal protein S15 [K02956]
* rpsP (CHH_1105): 30S ribosomal protein S16 [K02959]
* rpsQ (CHH_0090): 30S ribosomal protein S17 [K02961]
* rpsR (CHH_0627): 30S ribosomal protein S18 [K02963]
* rpsS (CHH_0085): 30S ribosomal protein S19 [K02965]
* rpsT (CHH_1698): 30S ribosomal protein S20 [K02968]
* rpsU (CHH_0128): 30S ribosomal protein S21 [K02970]
* rplA (CHH_1326): 50S ribosomal protein L1 [K02863]
* rplB (CHH_0084): 50S ribosomal protein L2 [K02886]
* rplC (CHH_0081): 50S ribosomal protein L3 [K02906]
* rplD (CHH_0082): 50S ribosomal protein L4 [K02926]
* rplE (CHH_0093): 50S ribosomal protein L5 [K02931]
* rplF (CHH_0096): 50S ribosomal protein L6 [K02933]
* rplL (CHH_1324): 50S ribosomal protein L7/L12 [K02935]
* rplI (CHH_0903): 50S ribosomal protein L9 [K02939]
* rplJ (CHH_1325): 50S ribosomal protein L10 [K02864]
* rplK (CHH_1327): 50S ribosomal protein L11 [K02867]
* rplM (CHH_1423): 50S ribosomal protein L13 [K02871]
* rplN (CHH_0091): 50S ribosomal protein L14 [K02874]
* rplO (CHH_0099): 50S ribosomal protein L15 [K02876]
* rplP (CHH_0088): 50S ribosomal protein L16 [K02878]
* rplQ (CHH_0108): 50S ribosomal protein L17 [K02879]
* rplR (CHH_0097): 50S ribosomal protein L18 [K02881]
* rplS (CHH_1101): 50S ribosomal protein L19 [K02884]
* rplT (CHH_0119): 50S ribosomal protein L20 [K02887]
* rplU (CHH_1576): 50S ribosomal protein L21 [K02888]
* rplV (CHH_0086): 50S ribosomal protein L22 [K02890]
* rplW (CHH_0083): 50S ribosomal protein L23 [K02892]
* rplX (CHH_0092): 50S ribosomal protein L24 [K02895]
* rplY (CHH_1473): 50S ribosomal protein L25 [K02897]
* rpmA (CHH_1575): 50S ribosomal protein L27 [K02899]
* rpmB (CHH_0805): 50S ribosomal protein L28 [K02902]
* rpmC (CHH_0089): 50S ribosomal protein L29 [K02904]
* rpmE (CHH_0280): 50S ribosomal protein L31 [K02909]
* rpmF (CHH_0236): 50S ribosomal protein L32 [K02911]
* rpmG (CHH_1331): 50S ribosomal protein L33 [K02913]
* rpmH (CHH_0478): 50S ribosomal protein L34 [K02914]
* rpmI (CHH_0120): 50S ribosomal protein L35 [K02916]
* rpmJ (CHH_0103): 50S ribosomal protein L36 [K02919]
* CHH_1200: 16S ribosomal RNA [K01977]
* CHH_0158: 16S ribosomal RNA [K01977]
* CHH_0524: 16S ribosomal RNA [K01977]
* CHH_0160: 23S ribosomal RNA [K01980]
* CHH_1198: 23S ribosomal RNA [K01980]
* CHH_0526: 23S ribosomal RNA [K01980]
* CHH_0161: 5S ribosomal RNA [K01985]
* CHH_1197: 5S ribosomal RNA [K01985]
* CHH_0527: 5S ribosomal RNA [K01985]
